Pathway: Endocrine resistance - Sturnira hondurensis
KEGG pathway shon01522
Organism: Sturnira hondurensis (Eukaryotes > Animals > Mammals > Chiroptera)
Derived from the reference map by orthology, which does not show that the pathway is active here.
Class: Human Diseases > Drug resistance: antineoplastic

Endocrine therapy is a key treatment strategy to control or eradicate hormone-responsive breast cancer. The most commonly used endocrine therapy agents are selective estrogen receptor modulators (SERMs, e.g. tamoxifen), estrogen synthesis inhibitors (e.g. aromatase inhibitors (AIs) such as anastrozole, letrozole, and exemestane), and selective estrogen receptor down-regulators (SERDs, e.g. fulvestrant). However, resistance to these agents has become a major clinical obstacle. Mechanisms of endocrine resistance include loss of ER-alpha expression, altered expression of coactivators or coregulators that play a critical role in ER-mediated gene transcription, ligand-independent growth factor signaling cascades that activate kinases and ER-phosphorylation, altered availability of active tamoxifen metabolites regulated by drug-metabolizing enzymes, such as CYP2D6, and deregulation of the cell cycle and apoptotic machinery.

[Interactions and regulation (reference wiring, genes placed by orthology)]
- Endoxifen inhibits ESR1/ESR2.
- Fulvestrant (JAN/USP/INN) inhibits ESR1/ESR2.
- Estradiol-17beta has lost its interaction with ESR1/ESR2.
- ESR1/ESR2 binds NCOA3/MED1/CARM1.
- Estradiol-17beta activates GPER1.
- GPER1 activates 118996538 [GNAS]/118996540 [GNAS].
- 118996538 [GNAS]/118996540 [GNAS] activates SRC and ADCY1 group (ADCY1, ADCY2, ADCY3, ADCY4, ADCY5, ADCY6, ADCY7, ADCY8, ADCY9).
- SRC activates MMP2/MMP9.
- MMP2/MMP9 activates HBEGF.
- HBEGF activates HBEGF.
- HBEGF activates EGFR.
- EGFR activates SHC1 group (SHC1, SHC2, SHC3, SHC4) and PIK3CD group (PIK3CD, PIK3CB, PIK3R2, PIK3R3, PIK3R1, 118995662 [PIK3CA_B_D]).
- SHC1 group activates GRB2.
- GRB2 activates SOS2/SOS1.
- SOS2/SOS1 activates HRAS/KRAS/NRAS.
- HRAS/KRAS/NRAS activates ARAF/BRAF/RAF1.
- ARAF/BRAF/RAF1 activates MAP2K1/MAP2K2 by phosphorylation.
- MAP2K1/MAP2K2 activates MAPK3/MAPK1 by phosphorylation.
- MAPK3/MAPK1 activates JUN and FOS by phosphorylation.
- PIK3CD group indirectly activates AKT2/AKT1/AKT3.
- AKT2/AKT1/AKT3 indirectly activates MTOR.
- MTOR activates RPS6KB2/RPS6KB1.
- RPS6KB2/RPS6KB1 activates NCOA3/MED1/CARM1, ESR1/ESR2 and FOS/JUN by phosphorylation.
- NCOA3/MED1/CARM1 binds FOS/JUN.
- ADCY1 group activates 3',5'-Cyclic AMP.
- 3',5'-Cyclic AMP activates PRKACA/PRKACB.
- PRKACA/PRKACB inhibits ARAF/BRAF/RAF1 by phosphorylation.
- PRKACA/PRKACB activates ESR1/ESR2, NCOA3/MED1/CARM1, FOS/JUN and RPS6KB2/RPS6KB1 by phosphorylation.
- ESR1/ESR2 binds NCOR1.
- IGF1 activates IGF1R.
- IGF1R activates SHC1 group and PIK3CD group.
- GPER1 binds PTK2 and SRC.
- PTK2 binds SRC.
- PTK2 activates PIK3CD group.
- Tamoxifen (INN) activates GPER1.
- ERBB2 activates SHC1 group and PIK3CD group.
- NCOA3/MED1/CARM1 binds SRC.
- SRC activates ESR1/ESR2, NCOA3/MED1/CARM1 and FOS/JUN by phosphorylation.
- MAPK12 group (MAPK12, MAPK11, MAPK13, MAPK14) activates ESR1/ESR2, NCOA3/MED1/CARM1 and FOS/JUN by phosphorylation.
- JAG1/JAG2 activates NOTCH1 group (NOTCH1, NOTCH2, NOTCH3, NOTCH4).
- BCL2 inhibits BAD and BIK.
- MAPK10/MAPK8/MAPK9 activates ESR1/ESR2, NCOA3/MED1/CARM1 and FOS/JUN by phosphorylation.
- MDM2 inhibits TP53.
- TP53 activates CDKN2A, CDKN2C, CDKN1A and CDKN1B.
- CDKN1A inhibits CDK4.
- CDK4 inhibits RB1.
- RB1 inhibits E2F1/E2F2/E2F3.
- CDKN2A inhibits CDK4.
- CDKN1B inhibits CDK4.
- CDKN2C inhibits CDK4.
- CCND1 activates CDK4.
- DLL3/DLL4/DLL1 activates NOTCH1 group.

[Genes]
- PIK3CD (118986375): phosphatidylinositol 4,5-bisphosphate 3-kinase catalytic subunit delta isoform isoform X1 [K00922; EC 2.7.1.153]
- 118995662: phosphatidylinositol-4,5-bisphosphate 3-kinase catalytic subunit alpha/beta/delta [K00922; EC 2.7.1.153]
- PIK3CB (118997522): phosphatidylinositol 4,5-bisphosphate 3-kinase catalytic subunit beta isoform isoform X1 [K00922; EC 2.7.1.153]
- MMP2 (119001111): 72 kDa type IV collagenase [K01398; EC 3.4.24.24]
- MMP9 (118985553): matrix metalloproteinase-9 isoform X1 [K01403; EC 3.4.24.35]
- CDK4 (118975891): cyclin-dependent kinase 4 [K02089; EC 2.7.11.22]
- BAD (118991674): bcl2-associated agonist of cell death isoform X1 [K02158]
- BCL2 (118979386): apoptosis regulator Bcl-2 [K02161]
- NOTCH1 (118980064): neurogenic locus notch homolog protein 1 [K02599]
- PIK3R2 (118975178): phosphatidylinositol 3-kinase regulatory subunit beta [K02649]
- PIK3R3 (118982454): phosphatidylinositol 3-kinase regulatory subunit gamma isoform X1 [K02649]
- PIK3R1 (118998595): phosphatidylinositol 3-kinase regulatory subunit alpha isoform X1 [K02649]
- HRAS (118982230): GTPase HRas isoform X1 [K02833]
- SOS2 (118992372): son of sevenless homolog 2 [K03099]
- SOS1 (119001478): son of sevenless homolog 1 isoform X1 [K03099]
- GPER1 (118995052): G-protein coupled estrogen receptor 1 [K04246]
- PRKACA (118984085): cAMP-dependent protein kinase catalytic subunit alpha [K04345; EC 2.7.11.11]
- PRKACB (118997372): cAMP-dependent protein kinase catalytic subunit beta isoform X1 [K04345; EC 2.7.11.11]
- EGFR (118983507): epidermal growth factor receptor isoform X1 [K04361; EC 2.7.10.1]
- GRB2 (119000762): growth factor receptor-bound protein 2 [K04364]
- BRAF (118989073): serine/threonine-protein kinase B-raf isoform X1 [K04365; EC 2.7.11.1]
- RAF1 (118990300): RAF proto-oncogene serine/threonine-protein kinase [K04366; EC 2.7.11.1]
- MAP2K1 (118992336): dual specificity mitogen-activated protein kinase kinase 1 [K04368; EC 2.7.12.2]
- MAP2K2 (118984505): dual specificity mitogen-activated protein kinase kinase 2 isoform X1 [K04369; EC 2.7.12.2]
- MAPK3 (119000423): mitogen-activated protein kinase 3 [K04371; EC 2.7.11.24]
- MAPK1 (119001903): mitogen-activated protein kinase 1 [K04371; EC 2.7.11.24]
- FOS (118976823): proto-oncogene c-Fos [K04379]
- MAPK10 (118976281): mitogen-activated protein kinase 10 isoform X1 [K04440; EC 2.7.11.24]
- MAPK8 (118994117): mitogen-activated protein kinase 8 isoform X1 [K04440; EC 2.7.11.24]
- MAPK9 (118995102): mitogen-activated protein kinase 9 isoform X1 [K04440; EC 2.7.11.24]
- MAPK12 (118988883): mitogen-activated protein kinase 12 [K04441; EC 2.7.11.24]
- MAPK11 (118988898): mitogen-activated protein kinase 11 isoform X1 [K04441; EC 2.7.11.24]
- MAPK13 (118998971): mitogen-activated protein kinase 13 [K04441; EC 2.7.11.24]
- MAPK14 (118998973): mitogen-activated protein kinase 14 isoform X1 [K04441; EC 2.7.11.24]
- JUN (118984936): transcription factor AP-1 [K04448]
- TP53 (118974748): cellular tumor antigen p53 [K04451]
- AKT2 (118988089): RAC-beta serine/threonine-protein kinase [K04456; EC 2.7.11.1]
- AKT1 (118988441): RAC-alpha serine/threonine-protein kinase [K04456; EC 2.7.11.1]
- AKT3 (119003271): RAC-gamma serine/threonine-protein kinase [K04456; EC 2.7.11.1]
- CCND1 (118998396): G1/S-specific cyclin-D1 [K04503]
- 118996538: guanine nucleotide-binding protein G(s) subunit alpha-like isoform X1 [K04632]
- 118996540: neuroendocrine secretory protein 55-like [K04632]
- NCOR1 (119002794): nuclear receptor corepressor 1 isoform X1 [K04650]
- RPS6KB2 (118991818): ribosomal protein S6 kinase beta-2 [K04688; EC 2.7.11.1]
- RPS6KB1 (119003484): ribosomal protein S6 kinase beta-1 isoform X1 [K04688; EC 2.7.11.1]
- ERBB2 (118978214): receptor tyrosine-protein kinase erbB-2 isoform X1 [K05083; EC 2.7.10.1]
- IGF1R (118992013): insulin-like growth factor 1 receptor isoform X1 [K05087; EC 2.7.10.1]
- IGF1 (119002367): insulin-like growth factor I isoform X1 [K05459]
- ABCB11 (118985738): bile salt export pump isoform X1 [K05664]
- SRC (118985454): proto-oncogene tyrosine-protein kinase Src isoform X1 [K05704; EC 2.7.10.2]
- PTK2 (118988708): focal adhesion kinase 1 isoform X1 [K05725; EC 2.7.10.2]
- CARM1 (118997856): histone-arginine methyltransferase CARM1 isoform X1 [K05931; EC 2.1.1.319]
- DLL3 (118988098): delta-like protein 3 [K06051]
- DLL4 (118993567): delta-like protein 4 [K06051]
- DLL1 (119000213): delta-like protein 1 [K06051]
- JAG1 (118990860): protein jagged-1 [K06052]
- SHC1 (118990179): SHC-transforming protein 1 isoform X1 [K06279]
- RB1 (118983966): retinoblastoma-associated protein isoform X1 [K06618]
- E2F3 (118981164): transcription factor E2F3 isoform X1 [K06620]
- CDKN2A (118984061): cyclin-dependent kinase inhibitor 2A isoform X1 [K06621]
- CDKN2C (118985009): cyclin-dependent kinase 4 inhibitor C [K06622]
- CDKN1B (118978371): cyclin-dependent kinase inhibitor 1B [K06624]
- CDKN1A (118998962): cyclin-dependent kinase inhibitor 1 [K06625]
- MDM2 (118989366): E3 ubiquitin-protein ligase Mdm2 isoform X1 [K06643; EC 2.3.2.27]
- MTOR (118986352): serine/threonine-protein kinase mTOR [K07203; EC 2.7.11.1]
- KRAS (118978497): GTPase KRas isoform X1 [K07827]
- NRAS (118981977): GTPase NRas [K07828]
- ADCY1 (118983483): adenylate cyclase type 1 isoform X1 [K08041; EC 4.6.1.1]
- ADCY2 (118998674): adenylate cyclase type 2 isoform X1 [K08042; EC 4.6.1.1]
- ADCY3 (119001392): adenylate cyclase type 3 isoform X1 [K08043; EC 4.6.1.1]
- ADCY4 (118980863): adenylate cyclase type 4 isoform X1 [K08044; EC 4.6.1.1]
- ADCY5 (118990736): adenylate cyclase type 5 isoform X1 [K08045; EC 4.6.1.1]
- ADCY6 (118976509): adenylate cyclase type 6 [K08046; EC 4.6.1.1]
- ADCY7 (119001137): adenylate cyclase type 7 isoform X1 [K08047; EC 4.6.1.1]
- ADCY8 (118988683): adenylate cyclase type 8 isoform X1 [K08048; EC 4.6.1.1]
- ADCY9 (118975805): adenylate cyclase type 9 [K08049; EC 4.6.1.1]
- HBEGF (118997917): heparin-binding EGF-like growth factor [K08523]
- ESR1 (118990270): estrogen receptor [K08550]
- ESR2 (118976878): estrogen receptor beta [K08551]
- ARAF (118998301): serine/threonine-protein kinase A-Raf isoform X1 [K08845; EC 2.7.11.1]
- E2F2 (118977797): transcription factor E2F2 [K09389]
- NCOA3 (118985573): nuclear receptor coactivator 3 isoform X1 [K11256; EC 2.3.1.48]
- MED1 (118978018): mediator of RNA polymerase II transcription subunit 1 isoform X1 [K15144]
- SHC2 (118984370): SHC-transforming protein 2 [K17447]
- SHC3 (118993733): SHC-transforming protein 3 [K17448]
- SHC4 (118992600): SHC-transforming protein 4 [K17449]
- E2F1 (118985966): transcription factor E2F1 [K17454]
- BIK (118974933): Bcl-2-interacting killer [K18452]
- NOTCH2 (118981898): neurogenic locus notch homolog protein 2 [K20994]
- NOTCH3 (118993425): neurogenic locus notch homolog protein 3 [K20995]
- NOTCH4 (118991536): LOW QUALITY PROTEIN: neurogenic locus notch homolog protein 4 [K20996]
- JAG2 (118988538): protein jagged-2 isoform X1 [K21635]
